Organism: Gordonibacter pamelaeae. Proteins placed by automatic annotation (unreviewed entries).

Sub-pathway: IMP from 5-formamido-1-(5-phospho-D-ribosyl)imidazole-4-carboxamide
Step 1 of 1: IMP cyclohydrolase (EC 3.5.4.10); phosphoribosylaminoimidazolecarboxamide formyltransferase (EC 2.1.2.3). Genes: purH (C1877_08475, A0A369M351)
  IMP + H2O = 5-formamido-1-(5-phospho-D-ribosyl)imidazole-4-carboxamide [RHEA:18445]
  (6R)-10-formyltetrahydrofolate + 5-amino-1-(5-phospho-beta-D-ribosyl)imidazole-4-carboxamide = 5-formamido-1-(5-phospho-D-ribosyl)imidazole-4-carboxamide + (6S)-5,6,7,8-tetrahydrofolate [RHEA:22192]

Sub-pathway: N(1)-(5-phospho-D-ribosyl)glycinamide from 5-phospho-alpha-D-ribose 1-diphosphate
Step 1 of 2: amidophosphoribosyltransferase (EC 2.4.2.14). Genes: purF (C1877_08495, A0A369M0T0), C1877_07985 (A0A369M0U6)
  5-phospho-beta-D-ribosylamine + L-glutamate + diphosphate = 5-phospho-alpha-D-ribose 1-diphosphate + L-glutamine + H2O [RHEA:14905]
Step 2 of 2: phosphoribosylamine--glycine ligase (EC 6.3.4.13). Genes: purD (C1877_00135, A0A369M589)
  5-phospho-beta-D-ribosylamine + glycine + ATP = N(1)-(5-phospho-beta-D-ribosyl)glycinamide + ADP + phosphate + H(+) [RHEA:17453]

Sub-pathway: N(2)-formyl-N(1)-(5-phospho-D-ribosyl)glycinamide from N(1)-(5-phospho-D-ribosyl)glycinamide (10-formyl THF route)
Step 1 of 1: phosphoribosylglycinamide formyltransferase 1 (EC 2.1.2.2). Genes: purN (C1877_08485, A0A369M399)
  N(1)-(5-phospho-beta-D-ribosyl)glycinamide + (6R)-10-formyltetrahydrofolate = N(2)-formyl-N(1)-(5-phospho-beta-D-ribosyl)glycinamide + (6S)-5,6,7,8-tetrahydrofolate + H(+) [RHEA:15053]

Sub-pathway: 5-amino-1-(5-phospho-D-ribosyl)imidazole from N(2)-formyl-N(1)-(5-phospho-D-ribosyl)glycinamide
Step 2 of 2: phosphoribosylformylglycinamidine cyclo-ligase (EC 6.3.3.1). Genes: purM (C1877_08490, A0A369M140)
  2-formamido-N(1)-(5-O-phospho-beta-D-ribosyl)acetamidine + ATP = 5-amino-1-(5-phospho-beta-D-ribosyl)imidazole + ADP + phosphate + H(+) [RHEA:23032]

Sub-pathway: 5-amino-1-(5-phospho-D-ribosyl)imidazole-4-carboxylate from 5-amino-1-(5-phospho-D-ribosyl)imidazole (N5-CAIR route)
Step 2 of 2: 5-(carboxyamino)imidazole ribonucleotide mutase (EC 5.4.99.18). Genes: purE (C1877_00240, A0A369M5B0)
  5-carboxyamino-1-(5-phospho-D-ribosyl)imidazole + H(+) = 5-amino-1-(5-phospho-D-ribosyl)imidazole-4-carboxylate [RHEA:13193]

Sub-pathway: 5-amino-1-(5-phospho-D-ribosyl)imidazole-4-carboxamide from 5-amino-1-(5-phospho-D-ribosyl)imidazole-4-carboxylate
Step 1 of 2: phosphoribosylaminoimidazolesuccinocarboxamide synthase (EC 6.3.2.6). Genes: purC (C1877_00680, A0A369M918)
  5-amino-1-(5-phospho-D-ribosyl)imidazole-4-carboxylate + L-aspartate + ATP = (2S)-2-[5-amino-1-(5-phospho-beta-D-ribosyl)imidazole-4-carboxamido]succinate + ADP + phosphate + 2 H(+) [RHEA:22628]
Step 2 of 2: adenylosuccinate lyase (EC 4.3.2.2). Genes: C1877_00655 (A0A369M5H4)
  N(6)-(1,2-dicarboxyethyl)-AMP = fumarate + AMP [RHEA:16853]
  (2S)-2-[5-amino-1-(5-phospho-beta-D-ribosyl)imidazole-4-carboxamido]succinate = 5-amino-1-(5-phospho-beta-D-ribosyl)imidazole-4-carboxamide + fumarate [RHEA:23920]

Pathway: IMP biosynthesis via de novo pathway (purine metabolism) in Gordonibacter pamelaeae.
